Organism: Eucalyptus grandis
Source: MapMan bin assignment (PLAZA 5.0)

Genes assigned to this bin (1):
- LOC104418880 (fructose-bisphosphate aldolase 1, chloroplastic)

MapMan bin: Enzyme classification > EC_4 lyases > EC_4.1 carbon-carbon lyase
Identifier: 50.4.1
Parent bin: Enzyme classification > EC_4 lyases
